RNA processing > RNA homeostasis > Exon Junction complex (EJC)
Marchantia polymorpha, MapMan bin assignment (MapMan store resource 538)

Identifier: 16.4.5
Parent bin: RNA processing > RNA homeostasis
Child terms with annotated genes: RNA processing > RNA homeostasis > Exon Junction complex (EJC) > core components (4); RNA processing > RNA homeostasis > Exon Junction complex (EJC) > peripheral components (5)

RNA processing > RNA homeostasis > Exon Junction complex (EJC) > core components (4):
- mapoly0032s0045
- mapoly0141s0030
- mapoly0112s0059
- mapoly0012s0166

RNA processing > RNA homeostasis > Exon Junction complex (EJC) > peripheral components (5):
- mapoly0011s0143
- mapoly0042s0123
- mapoly0063s0002
- mapoly0065s0027
- mapoly0066s0029
